Pathway: Peptidoglycan biosynthesis - Leuconostoc suionicum
KEGG pathway lsu00550
Organism: Leuconostoc suionicum (Prokaryotes > Bacteria > Bacilli > Leuconostoc)
Projected from a reference pathway through KEGG orthologs, so not all of it need apply to this organism.
Class: Metabolism > Glycan biosynthesis and metabolism

Peptidoglycan is a macromolecule made of long aminosugar strands cross-linked by short peptides. It forms the cell wall in bacteria surrounding the cytoplasmic membrane. The glycan strands are typically comprised of repeating N-acetylglucosamine (GlcNAc) and N-acetylmuramic acid (MurNAc) disaccharides. Each MurNAc is linked to a peptide of three to five amino acid residues. Disaccharide subunits are first assembled on the cytoplasmic side of the bacterial membrane on a polyisoprenoid anchor (lipid I and II). Polymerization of disaccharide subunits by transglycosylases and cross-linking of glycan strands by transpeptidases occur on the other side of the membrane. Bacterial cell wall biosynthesis inhibitors form a major class of antibiotics.

Reactions
UDP-N-acetyl-alpha-D-glucosamine => UDP-N-acetyl-3-(1-carboxyvinyl)-D-glucosamine. Phosphoenolpyruvate + UDP-N-acetyl-alpha-D-glucosamine <=> UDP-N-acetyl-3-(1-carboxyvinyl)-D-glucosamine + Orthophosphate (R00660, EC 2.5.1.7). Catalysed by UDP-N-acetylglucosamine 1-carboxyvinyltransferase: A6B45_02170.
UDP-N-acetyl-3-(1-carboxyvinyl)-D-glucosamine => UDP-N-acetylmuramate. UDP-N-acetylmuramate + NAD+ <=> UDP-N-acetyl-3-(1-carboxyvinyl)-D-glucosamine + NADH + H+ (R03191, EC 1.3.1.98). Catalysed by UDP-N-acetylmuramate dehydrogenase: A6B45_07475.
UDP-N-acetylmuramate => UDP-N-acetylmuramoyl-L-alanine. ATP + UDP-N-acetylmuramate + L-Alanine <=> ADP + Orthophosphate + UDP-N-acetylmuramoyl-L-alanine (R03193, EC 6.3.2.8). Catalysed by UDP-N-acetylmuramate--alanine ligase: A6B45_03430.
UDP-N-acetylmuramoyl-L-alanine => UDP-N-acetylmuramoyl-L-alanyl-D-glutamate. ATP + UDP-N-acetylmuramoyl-L-alanine + D-Glutamate <=> ADP + Orthophosphate + UDP-N-acetylmuramoyl-L-alanyl-D-glutamate (R02783, EC 6.3.2.9). Catalysed by UDP-N-acetylmuramoylalanine--D-glutamate ligase: A6B45_07065.
UDP-N-acetylmuramoyl-L-alanyl-gamma-D-glutamyl-L-lysine + D-Alanyl-D-alanine => UDPMurNAc(oyl-L-Ala-D-gamma-Glu-L-Lys-D-Ala-D-Ala). ATP + UDP-N-acetylmuramoyl-L-alanyl-gamma-D-glutamyl-L-lysine + D-Alanyl-D-alanine <=> ADP + Orthophosphate + UDPMurNAc(oyl-L-Ala-D-gamma-Glu-L-Lys-D-Ala-D-Ala) (R04573, EC 6.3.2.10). Catalysed by UDP-N-acetylmuramoyl-tripeptide--D-alanyl-D-alanine ligase: A6B45_02185.
UDPMurNAc(oyl-L-Ala-D-gamma-Glu-L-Lys-D-Ala-D-Ala) + di-trans,poly-cis-Undecaprenyl phosphate => MurAc(oyl-L-Ala-D-gamma-Glu-L-Lys-D-Ala-D-Ala)-diphospho-undecaprenol. UDPMurNAc(oyl-L-Ala-D-gamma-Glu-L-Lys-D-Ala-D-Ala) + di-trans,poly-cis-Undecaprenyl phosphate <=> UMP + MurAc(oyl-L-Ala-D-gamma-Glu-L-Lys-D-Ala-D-Ala)-diphospho-undecaprenol (R05629, EC 2.7.8.13). Catalysed by phospho-N-acetylmuramoyl-pentapeptide-transferase: A6B45_07070.
MurAc(oyl-L-Ala-D-gamma-Glu-L-Lys-D-Ala-D-Ala)-diphospho-undecaprenol => Undecaprenyl-diphospho-N-acetylmuramoyl-(N-acetylglucosamine)-L-alanyl-gamma-D-glutamyl-L-lysyl-D-alanyl-D-alanine. MurAc(oyl-L-Ala-D-gamma-Glu-L-Lys-D-Ala-D-Ala)-diphospho-undecaprenol + UDP-N-acetyl-alpha-D-glucosamine <=> Undecaprenyl-diphospho-N-acetylmuramoyl-(N-acetylglucosamine)-L-alanyl-gamma-D-glutamyl-L-lysyl-D-alanyl-D-alanine + UDP (R05662, EC 2.4.1.227). Catalysed by UDP-N-acetylglucosamine--N-acetylmuramyl-(pentapeptide) pyrophosphoryl-undecaprenol N-acetylglucosamine transferase: A6B45_07060.
Undecaprenyl-diphospho-N-acetylmuramoyl-(N-acetylglucosamine)-L-alanyl-gamma-D-glutamyl-L-lysyl-D-alanyl-D-alanine => Undecaprenyl-diphospho-N-acetylmuramoyl-(N-acetylglucosamine)-L-alanyl-D-isoglutaminyl-L-lysyl-D-alanyl-D-alanine. ATP + Undecaprenyl-diphospho-N-acetylmuramoyl-(N-acetylglucosamine)-L-alanyl-gamma-D-glutamyl-L-lysyl-D-alanyl-D-alanine + Ammonia <=> ADP + Orthophosphate + Undecaprenyl-diphospho-N-acetylmuramoyl-(N-acetylglucosamine)-L-alanyl-D-isoglutaminyl-L-lysyl-D-alanyl-D-alanine (R05030, EC 6.3.5.13). Catalysed by lipid II isoglutaminyl synthase (glutamine-hydrolysing): A6B45_08585; lipid II isoglutaminyl synthase (glutamine-hydrolysing): A6B45_08580.
Undecaprenyl-diphospho-N-acetylmuramoyl-(N-acetylglucosamine)-L-alanyl-gamma-D-glutamyl-L-lysyl-D-alanyl-D-alanine => Undecaprenyl-diphospho-N-acetylmuramoyl-(N-acetylglucosamine)-L-alanyl-gamma-D-glutamyl-L-lysyl-(L-alanyl)-D-alanyl-D-alanine. L-Alanyl-tRNA + Undecaprenyl-diphospho-N-acetylmuramoyl-(N-acetylglucosamine)-L-alanyl-gamma-D-glutamyl-L-lysyl-D-alanyl-D-alanine <=> tRNA(Ala) + Undecaprenyl-diphospho-N-acetylmuramoyl-(N-acetylglucosamine)-L-alanyl-gamma-D-glutamyl-L-lysyl-(L-alanyl)-D-alanyl-D-alanine (R08779, EC 2.3.2.10). Catalysed by serine/alanine adding enzyme: A6B45_08485.
Undecaprenyl-diphospho-N-acetylmuramoyl-(N-acetylglucosamine)-L-alanyl-gamma-D-glutamyl-L-lysyl-(L-alanyl)-D-alanyl-D-alanine => Undecaprenyl-diphospho-N-acetylmuramoyl-(N-acetylglucosamine)-L-alanyl-gamma-D-glutamyl-L-lysyl-(L-alanyl-L-alanyl)-D-alanyl-D-alanine. L-Alanyl-tRNA + Undecaprenyl-diphospho-N-acetylmuramoyl-(N-acetylglucosamine)-L-alanyl-gamma-D-glutamyl-L-lysyl-(L-alanyl)-D-alanyl-D-alanine <=> tRNA(Ala) + Undecaprenyl-diphospho-N-acetylmuramoyl-(N-acetylglucosamine)-L-alanyl-gamma-D-glutamyl-L-lysyl-(L-alanyl-L-alanyl)-D-alanyl-D-alanine (R08780, EC 2.3.2.-). Catalysed by alanine adding enzyme: A6B45_01570.
UDP-N-acetylmuramoyl-L-alanyl-D-glutamate => UDP-N-acetylmuramoyl-L-alanyl-gamma-D-glutamyl-meso-2,6-diaminopimelate. ATP + UDP-N-acetylmuramoyl-L-alanyl-D-glutamate + meso-2,6-Diaminoheptanedioate <=> ADP + Orthophosphate + UDP-N-acetylmuramoyl-L-alanyl-gamma-D-glutamyl-meso-2,6-diaminopimelate (R02788, EC 6.3.2.13). Catalysed by UDP-N-acetylmuramoyl-L-alanyl-D-glutamate--2,6-diaminopimelate ligase: A6B45_03555.
UDP-N-acetylmuramoyl-L-alanyl-gamma-D-glutamyl-meso-2,6-diaminopimelate + D-Alanyl-D-alanine => UDP-N-acetylmuramoyl-L-alanyl-D-glutamyl-6-carboxy-L-lysyl-D-alanyl-D-alanine. ATP + UDP-N-acetylmuramoyl-L-alanyl-gamma-D-glutamyl-meso-2,6-diaminopimelate + D-Alanyl-D-alanine <=> ADP + Orthophosphate + UDP-N-acetylmuramoyl-L-alanyl-D-glutamyl-6-carboxy-L-lysyl-D-alanyl-D-alanine (R04617, EC 6.3.2.10). Catalysed by UDP-N-acetylmuramoyl-tripeptide--D-alanyl-D-alanine ligase: A6B45_02185.
UDP-N-acetylmuramoyl-L-alanyl-D-glutamyl-6-carboxy-L-lysyl-D-alanyl-D-alanine + di-trans,poly-cis-Undecaprenyl phosphate => Undecaprenyl-diphospho-N-acetylmuramoyl-L-alanyl-D-glutamyl-meso-2,6-diaminopimeloyl-D-alanyl-D-alanine. UDP-N-acetylmuramoyl-L-alanyl-D-glutamyl-6-carboxy-L-lysyl-D-alanyl-D-alanine + di-trans,poly-cis-Undecaprenyl phosphate <=> UMP + Undecaprenyl-diphospho-N-acetylmuramoyl-L-alanyl-D-glutamyl-meso-2,6-diaminopimeloyl-D-alanyl-D-alanine (R05630, EC 2.7.8.13). Catalysed by phospho-N-acetylmuramoyl-pentapeptide-transferase: A6B45_07070.
Undecaprenyl-diphospho-N-acetylmuramoyl-L-alanyl-D-glutamyl-meso-2,6-diaminopimeloyl-D-alanyl-D-alanine => Undecaprenyl-diphospho-N-acetylmuramoyl-(N-acetylglucosamine)-L-alanyl-D-glutamyl-meso-2,6-diaminopimeloyl-D-alanyl-D-alanine. Undecaprenyl-diphospho-N-acetylmuramoyl-L-alanyl-D-glutamyl-meso-2,6-diaminopimeloyl-D-alanyl-D-alanine + UDP-N-acetyl-alpha-D-glucosamine <=> Undecaprenyl-diphospho-N-acetylmuramoyl-(N-acetylglucosamine)-L-alanyl-D-glutamyl-meso-2,6-diaminopimeloyl-D-alanyl-D-alanine + UDP (R05032, EC 2.4.1.227). Catalysed by UDP-N-acetylglucosamine--N-acetylmuramyl-(pentapeptide) pyrophosphoryl-undecaprenol N-acetylglucosamine transferase: A6B45_07060.
UDP-N-acetyl-3-(1-carboxyvinyl)-D-glucosamine => UDP-N-acetylmuramate. UDP-N-acetylmuramate + NADP+ <=> UDP-N-acetyl-3-(1-carboxyvinyl)-D-glucosamine + NADPH + H+ (R03192, EC 1.3.1.98). Catalysed by UDP-N-acetylmuramate dehydrogenase: A6B45_07475.
D-Alanine <=> D-Alanyl-D-alanine. ATP + 2 D-Alanine <=> ADP + Orthophosphate + D-Alanyl-D-alanine (R01150, EC 6.3.2.4). Catalysed by D-alanine-D-alanine ligase: A6B45_01210.
di-trans,poly-cis-Undecaprenol => di-trans,poly-cis-Undecaprenyl phosphate. ATP + di-trans,poly-cis-Undecaprenol <=> ADP + di-trans,poly-cis-Undecaprenyl phosphate (R05626, EC 2.7.1.66). Catalysed by undecaprenol kinase: A6B45_03775.
trans,trans-Farnesyl diphosphate => di-trans,poly-cis-Undecaprenyl diphosphate. trans,trans-Farnesyl diphosphate + 8 Isopentenyl diphosphate <=> di-trans,poly-cis-Undecaprenyl diphosphate + 8 Diphosphate (R06447, EC 2.5.1.31). Catalysed by undecaprenyl diphosphate synthase: A6B45_03315.
di-trans,poly-cis-Undecaprenyl diphosphate => di-trans,poly-cis-Undecaprenyl phosphate. di-trans,poly-cis-Undecaprenyl diphosphate + H2O <=> di-trans,poly-cis-Undecaprenyl phosphate + Orthophosphate (R05627, EC 3.6.1.27). Catalysed by undecaprenyl-diphosphatase: A6B45_00555; undecaprenyl-diphosphatase: A6B45_03070.

Other genes on the map
A6B45_03150: carboxypeptidase [K05366; EC 2.4.99.28, 3.4.16.4]
A6B45_05785: penicillin-binding protein [K12555; EC 2.4.99.28, 3.4.16.4]
A6B45_07075: penicillin-binding protein [K08724]
A6B45_01575: cell division protein FtsI [K21465]
A6B45_01700: peptidase M15 [K07258; EC 3.4.16.4]
A6B45_09750: peptidase M15 [K07258; EC 3.4.16.4]
A6B45_01350: peptidase M15 [K07260; EC 3.4.17.14]
